L-threonine degradation via propanoate pathway in [Eubacterium] cellulosolvens 6

Class: Amino-acid degradation. Proteins placed by automatic annotation (unreviewed entries).

Sub-pathway: propanoate from L-threonine
Step 1 of 4: threonine ammonia-lyase (EC 4.3.1.19). Genes: EubceDRAFT1_0154 (I5AQE3)
  L-threonine = 2-oxobutanoate + NH4(+) [RHEA:22108]
